MapMan bin: Coenzyme metabolism > chlorophyll metabolism > chlorophyll catabolism > PAO-phyllobilin pathway > pheophytin pheophorbide hydrolase (PPH)
Species: Gossypium hirsutum
Database: MapMan bin assignment (PLAZA 5.0)
Identifier: 7.13.2.5.2
Parent bin: Coenzyme metabolism > chlorophyll metabolism > chlorophyll catabolism > PAO-phyllobilin pathway

Genes assigned to this bin (4):
- Gohir.A08G141100
- Gohir.A12G100000
- Gohir.D08G162200
- Gohir.D12G102900
